SAA
Organism: Gallus gallus

Receptors in cell-cell communication lists:
- CD36: listed by ConnectomeDB2025; inferred from the human pair; PMID 20075072
- CMKLR1: listed by ConnectomeDB2025; inferred from the human pair; PMID 9892621
- SCARB1: listed by ConnectomeDB2025; inferred from the human pair; PMID 15561721
- TLR2: listed by ConnectomeDB2025; inferred from the human pair; PMID 18566366
- TLR4: listed by ConnectomeDB2025; inferred from the human pair; PMID 35247611